TRNA-queuosine biosynthesis in Faecalibacillus intestinalis

Class: tRNA modification. Proteins placed by automatic annotation (unreviewed entries).

Member: tRNA-guanosine(34) preQ1 transglycosylase (EC 2.4.2.29). Genes: tgt (C7U54_12625, A0A2T3FPF3)
  7-aminomethyl-7-carbaguanine + guanosine(34) in tRNA = 7-aminomethyl-7-carbaguanosine(34) in tRNA + guanine [RHEA:24104]
Member: S-adenosylmethionine:tRNA ribosyltransferase-isomerase (EC 2.4.99.17). Genes: queA (C7U54_12620, A0A2T3FPI0)
  7-aminomethyl-7-carbaguanosine(34) in tRNA + S-adenosyl-L-methionine = epoxyqueuosine(34) in tRNA + adenine + L-methionine + 2 H(+) [RHEA:32155]
Member: epoxyqueuosine reductase (EC 1.17.99.6). Genes: queH (C7U54_12615, A0A2T3FPF4)
  epoxyqueuosine(34) in tRNA + AH2 = queuosine(34) in tRNA + A + H2O [RHEA:32159]
